Protein biosynthesis > aminoacyl-tRNA synthetase activities > glutamate-tRNA ligase
Oryza alta, MapMan bin assignment (PLAZA 5.0)

Identifier: 17.2.7
Parent bin: Protein biosynthesis > aminoacyl-tRNA synthetase activities

Genes assigned to this bin (6):
- GWHGAZTO068055
- GWHGAZTO060558
- GWHGAZTO054387
- GWHGAZTO007844
- GWHGAZTO040167
- GWHGAZTO016323
